EMBL GEMs Ignatzschineria larvae DSM 13226: Glycolysis / Gluconeogenesis
Organism: Ignatzschineria larvae DSM 13226
13 reactions and 20 genes.
The model file names no subsystems; reactions are grouped by the subsystem or pathway that their identifiers have in BiGG, VMH, KEGG or MetaCyc, so a group may be only a fragment of its pathway.

reaction | equation | compartment | EC | gene rule | PMID
Alcohol dehydrogenase (ethanol, NADP) | Ethanol + NADP+ ⇌ Acetaldehyde + H+ + NADPH | cytosol | 1.1.1.1, 1.1.1.184, 1.1.1.2 | WP_026878207.1 or WP_026879454.1 | -
Enolase | D-Glycerate 2-phosphate ⇌ H2O + Phosphoenolpyruvate | cytosol | 4.2.1.11 | WP_026879617.1 | -
Pyruvate kinase | ADP + H+ + Phosphoenolpyruvate → ATP + Pyruvate | cytosol | 2.7.1.40 | WP_026878289.1 or WP_026879535.1 | -
Pyruvate dehydrogenase | CoA + NAD+ + Pyruvate → Acetyl-CoA + CO2 + NADH | cytosol | 2.3.1.12 | (WP_026878209.1 and WP_026879373.1 and WP_026879374.1) or (WP_026879372.1 and WP_026879373.1 and WP_026879374.1) | -
Hexokinase (D-glucose:ATP) | ATP + D-Glucose → ADP + D-Glucose 6-phosphate + H+ | cytosol | 2.7.1.2 | WP_026878409.1 | -
Glucose-6-phosphate isomerase | D-Glucose 6-phosphate ⇌ D-Fructose 6-phosphate | cytosol | 5.3.1.9 | WP_026879241.1 | -
Phosphofructokinase | ATP + D-Fructose 6-phosphate → ADP + D-Fructose 1,6-bisphosphate + H+ | cytosol | 2.7.1.11 | WP_026878803.1 | -
Fructose-bisphosphate aldolase | D-Fructose 1,6-bisphosphate ⇌ Dihydroxyacetone phosphate + Glyceraldehyde 3-phosphate | cytosol | 4.1.2.13 | WP_026879425.1 | -
Triose-phosphate isomerase | Dihydroxyacetone phosphate ⇌ Glyceraldehyde 3-phosphate | cytosol | 5.3.1.1 | WP_026878281.1 | -
Glyceraldehyde-3-phosphate dehydrogenase | Glyceraldehyde 3-phosphate + NAD+ + Phosphate ⇌ 3-Phospho-D-glyceroyl phosphate + H+ + NADH | cytosol | 1.2.1.59 | WP_026879463.1 | -
Phosphoglycerate kinase | 3-Phospho-D-glycerate + ATP ⇌ 3-Phospho-D-glyceroyl phosphate + ADP | cytosol | 2.7.2.3 | WP_026878281.1 or WP_026878441.1 | -
Fructose-bisphosphatase | D-Fructose 1,6-bisphosphate + H2O → D-Fructose 6-phosphate + Phosphate | cytosol | 3.1.3.11 | WP_026879065.1 or WP_026879357.1 | -
Phosphoglycerate mutase | D-Glycerate 2-phosphate ⇌ 3-Phospho-D-glycerate | cytosol | 5.4.2.12 | WP_026878212.1 or WP_026878266.1 | -

Genes: WP_026878207.1, WP_026879454.1, WP_026879617.1, WP_026879425.1, WP_026879065.1, WP_026879357.1, WP_026879463.1, WP_026878409.1, WP_026878209.1, WP_026879373.1, WP_026879374.1, WP_026879372.1, WP_026878803.1, WP_026879241.1, WP_026878281.1, WP_026878441.1, WP_026878212.1, WP_026878266.1, WP_026878289.1, WP_026879535.1